Salmonella enterica FDA00009424
===============================

Carbohydrate-active enzymes of this genome, by CAZy family (locus or protein name [GenBank protein]).
Taxonomy ID: 28901
Lineage: cellular organisms; Bacteria; Pseudomonadati; Pseudomonadota; Gammaproteobacteria; Enterobacterales; Enterobacteriaceae; Salmonella
Glycoside Hydrolases (GH) in 49 proteins; GlycosylTransferases (GT) in 47 proteins; Carbohydrate Esterases (CE) in 3 proteins; Carbohydrate-Binding Modules (CBM) in 12 proteins

GH1 (2): AP074_18505 [QBM54052.1]; AP074_22240 [QBM54755.1]
GH2 (1): AP074_18945 (UidA) [QBM54135.1]
GH3 (2): AP074_09315 (NagZ) [QBM52376.1]; AP074_14640 (BglX) [QBM53350.1]
GH4 (2): AP074_02015 (MelA) [QBM51049.1]; AP074_09945 [QBM52495.1]
GH8 (1): AP074_21395 (BcsZ) [QBM54602.1]
GH13 (4): AP074_13375 (AmyA) [QBM53130.1]; AP074_11150 (TreY) [QBM52722.1]; AP074_02865 (TreC) [QBM51206.1]; AP074_21645 [QBM54645.1]
GH18 (1): AP074_09780 (fragment) [QBM52463.1]
GH18+CBM5 (1): AP074_03730 [QBM51358.1]
GH19 (1): AP074_12905 (fragment) [QBM53042.1]
GH19+CBM73 (1): AP074_04830 [QBM51565.1]
GH23 (5): AP074_17580 (IagB) [QBM53884.1]; AP074_18830 (MltC) [QBM54114.1]; AP074_16605 (MltF) [QBM53712.1]; AP074_03545 (SltY) [QBM51322.1]; AP074_12505 (EmtA) [QBM52971.1]
GH23+CBM50+CBM50 (1): AP074_04965 (MltD) [QBM51586.1]
GH24 (1): AP074_21330 (fragment) [QBM54589.1]
GH30 (1): AP074_02740 (SrfJ) [QBM51181.1]
GH31 (3): AP074_00725 [QBM50825.1]; AP074_03850 [QBM51380.1]; AP074_22060 (YicI) [QBM54726.1]
GH33 (1): AP074_09560 [QBM52423.1]
GH37 (2): AP074_12490 [QBM52968.1]; AP074_21320 (TreF) [QBM54587.1]
GH43 (1): AP074_04405 [QBM51482.1]
GH73 (2): AP074_09155 (FlgJ) [QBM52345.1]; AP074_21640 [QBM54644.1]
GH77 (1): AP074_20930 (MalQ) [QBM54511.1]
GH102 (1): AP074_18165 (MltA) [QBM53993.1]
GH103 (1): AP074_17345 (MltB) [QBM53837.1]
GH105 (1): AP074_13120 [QBM53084.1]
GH108 (2): AP074_03720 [QBM51356.1]; AP074_09480 [QBM52408.1]
GH127 (1): AP074_21720 [QBM54660.1]
GH186 (2): AP074_08985 (MdoG) [QBM52313.1]; AP074_11495 [QBM52786.1]
GHnc (2): AP074_22375 [QBM54781.1]; AP074_09265 (YceG) [QBM52366.1]
GT1 (1): AP074_17020 [QBM53782.1]
GT2 (10): AP074_21405 (BcsA) [QBM54604.1]; AP074_14235 [QBM53272.1]; AP074_14355 (WcaE) [QBM53296.1]; AP074_08990 (MdoH) [QBM52314.1]; AP074_14375 (WcaA) [QBM53300.1]; AP074_15240 (ArnC) [QBM53461.1]; AP074_06550 [QBM51870.1]; AP074_07300 [QBM52004.1]; AP074_07320 [QBM52008.1]; AP074_21850 [QBM54686.1]
GT4 (8): AP074_14300 (WcaL) [QBM53285.1]; AP074_14330 (WcaI) [QBM53291.1]; AP074_14275 [QBM53280.1]; AP074_07305 [QBM52005.1]; AP074_14365 (WcaC) [QBM53298.1]; AP074_21910 (WaaB) [QBM55002.1]; AP074_21885 [QBM54693.1]; AP074_21925 [QBM54700.1]
GT5 (1): AP074_20985 (GlgA) [QBM54522.1]
GT8 (2): AP074_21905 (WaaO) [QBM54697.1]; AP074_21900 (RfaJ) [QBM54696.1]
GT9 (3): AP074_21870 (RfaF) [QBM54690.1]; AP074_21875 (RfaC) [QBM54691.1]; AP074_21930 (RfaQ) [QBM54701.1]
GT11 (1): AP074_14230 [QBM53271.1]
GT19 (1): AP074_04810 (LpxB) [QBM51561.1]
GT20 (1): AP074_13205 (OtsA) [QBM53100.1]
GT26 (1): AP074_00305 (RffM) [QBM50757.1]
GT28 (1): AP074_04290 (MurG) [QBM51461.1]
GT30 (1): AP074_21935 [QBM54702.1]
GT35 (2): AP074_20935 (MalP) [QBM54512.1]; AP074_20980 [QBM54521.1]
GT51 (4): AP074_04645 (MrcB) [QBM51529.1]; AP074_20830 (MrcA) [QBM54491.1]; AP074_16425 (PbpC) [QBM53677.1]; AP074_19980 (MtgA) [QBM54331.1]
GT52 (1): AP074_21915 [QBM54698.1]
GT56 (1): AP074_00295 [QBM50755.1]
GT73 (1): AP074_21890 (WaaZ) [QBM54694.1]
GT83 (1): AP074_15255 (ArnT) [QBM53464.1]
GT119 (2): AP074_04285 (FtsW) [QBM51460.1]; AP074_06925 (MrdB) [QBM51939.1]
GT120 (1): AP074_00300 (WzyE) [QBM50756.1]
GT121 (1): AP074_21880 (RfaL) [QBM54692.1]
GTnc (2): AP074_07325 [QBM52009.1]; AP074_01380 [QBM50939.1]
CE8 (1): AP074_07585 [QBM52050.1]
CE9 (1): AP074_07105 (NagA) [QBM51967.1]
CE11 (1): AP074_04320 (LpxC) [QBM51467.1]
CBM34+GH13 (1): AP074_05775 (MalZ) [QBM51725.1]
CBM48+GH13 (4): AP074_11155 (TreZ) [QBM52723.1]; AP074_20995 (GlgX) [QBM54524.1]; AP074_21000 (GlgB) [QBM54525.1]; AP074_11145 (GlgX) [QBM52721.1]
CBM50 (4): AP074_13015 (MepM) [QBM53064.1]; AP074_17815 (NlpD) [QBM53928.1]; AP074_17130 (LysM) [QBM53804.1]; AP074_18430 [QBM54038.1]